Pathway: Flagellar assembly - Myxococcus sp. MxC21-1
KEGG pathway myx02040
Organism: Myxococcus sp. MxC21-1 (Prokaryotes > Bacteria > Myxococcota > Myxococcus)
The steps and any description are KEGG's general ones. This genome's genes are matched to them by orthology.
Class: Cellular Processes > Cell motility

## Genes
- QEG98_12945: flagellar biosynthetic protein FliO [K02418]
- fliQ (QEG98_12955): flagellar biosynthesis protein FliQ [K02420]
- QEG98_31000: flagellar biosynthetic protein FliQ [K02420]
- QEG98_12960: flagellar biosynthetic protein FliR [K02421]
- sctU (QEG98_12965): type III secretion system export apparatus subunit SctU [K02401]
- QEG98_15790: sigma-70 family RNA polymerase sigma factor [K03086]
- rpoD (QEG98_28745): RNA polymerase sigma factor RpoD [K03086]
- rpoN (QEG98_06120): RNA polymerase factor sigma-54 [K03092]
- QEG98_12890: sigma-70 family RNA polymerase sigma factor [K02405]
